One subsystem of Gut microbiome atlas model msp_0643, a genome-scale metabolic model of unclassified Clostridiales 5 (metagenomic species pangenome msp_0643): 19 reactions.
The model file names no subsystems; reactions are grouped by the subsystem or pathway that their identifiers have in BiGG, VMH, KEGG or MetaCyc, so a group may be only a fragment of its pathway.

1. Hexosaminidase, EC 3.2.1.52
   H2O + Chitobiose → 2 N-Acetyl-D-glucosamine  (cytosol)

2. ATP:N-acetyl-D-glucosamine 6-phosphotransferase, EC 2.7.1.59
   ATP + N-Acetyl-D-glucosamine → ADP + N-Acetyl-D-glucosamine 6-phosphate  (cytosol)

3. N-Acetyl-D-glucosamine-6-phosphate amidohydrolase, EC 3.5.1.25
   H2O + N-Acetyl-D-glucosamine 6-phosphate → Acetate + D-Glucosamine phosphate  (cytosol)

4. D-Glucosamine-6-phosphate ketol-isomerase(deaminating), EC 3.5.99.6
   H2O + D-Glucosamine phosphate ⇌ NH3 + D-fructose-6-phosphate  (cytosol)

5. D-Glucosamine 1-phosphate 1,6-phosphomutase, EC 5.4.2.10, 5.4.2.2
   D-Glucosamine1-phosphate ⇌ D-Glucosamine phosphate  (cytosol)

6. N-Acetyl-D-glucosamine 6-phosphate 2-epimerase, EC 5.1.3.9
   N-Acetyl-D-glucosamine 6-phosphate ⇌ N-Acetylmannosamine 6-phosphate  (cytosol)

7. Protein-N(pai)-phosphohistidine:sugar N(pai)-phosphotransferase, EC 2.7.1.69
   H+ + N-Acetyl-D-glucosamine + Protein N-pros-phosphohistidine → N-Acetyl-D-glucosamine 6-phosphate + Protein histidine  (cytosol)

8. Protein-N(pai)-phosphohistidine:sugar N(pai)-phosphotransferase, EC 2.7.1.69
   N-Acetylmuramate + Protein N-pros-phosphohistidine ⇌ Protein histidine + MurNAc 6-phosphate  (cytosol)

9. N-acetylmuramate 6-phosphate hydrolase, EC 4.2.1.126
   H2O + MurNAc 6-phosphate → D-Lactate + N-Acetyl-D-glucosamine 6-phosphate  (cytosol)

10. N-Acetylneuraminate pyruvate-lyase, EC 4.1.3.3
   Neu5Ac ⇌ Pyruvate + N-Acetyl-D-mannosamine  (cytosol)

11. ATP:D-glucosamine phosphotransferase, EC 2.7.1.1, 2.7.1.8
   ATP + GLUM → ADP + D-Glucosamine phosphate  (cytosol)

12. CDPglucose 4,6-hydro-lyase, EC 4.2.1.45
   CDP-glucose → H2O + CDP-4-dehydro-6-deoxy-D-glucose  (cytosol)

13. Acetyl-CoA:D-glucosamine-1-phosphate N-acetyltransferase, EC 2.3.1.157, 2.3.1.4
   Acetyl-CoA + D-Glucosamine1-phosphate → CoA + H+ + N-Acetyl-D-glucosamine1-phosphate  (cytosol)

14. UTP:N-acetyl-alpha-D-glucosamine-1-phosphate uridylyltransferase, EC 2.7.7.23
   UTP + N-Acetyl-D-glucosamine1-phosphate ⇌ PPi + UDP-N-acetylglucosamine  (cytosol)

15. UDP-N-acetyl-D-glucosamine 2-epimerase, EC 5.1.3.14
   UDP-N-acetylglucosamine ⇌ UDP-N-acetyl-D-mannosamine  (cytosol)

16. rxn01953, EC 3.1.4.-, 5.1.3.14
   H2O + UDP-N-acetyl-D-mannosamine → UDP + N-Acetyl-D-mannosamine  (cytosol)

17. Phosphoenolpyruvate:UDP-N-acetyl-D-glucosamine, EC 2.5.1.7
   UDP-N-acetylglucosamine + Phosphoenolpyruvate ⇌ Phosphate + H+ + UDP-N-acetylglucosamine enolpyruvate  (cytosol)

18. UDP-N-acetylmuramate:NADP+ oxidoreductase, EC 1.1.1.158
   NADH + H+ + UDP-N-acetylglucosamine enolpyruvate → NAD + UDP-MurNAc  (cytosol)

19. UDP-N-acetylmuramate:NADP+ oxidoreductase, EC 1.1.1.158
   NADPH + H+ + UDP-N-acetylglucosamine enolpyruvate → NADP + UDP-MurNAc  (cytosol)

Subsystem: Amino sugar and nucleotide sugar metabolism